L-lysine biosynthesis via DAP pathway in Owenweeksia hongkongensis DSM 17368

Class: Amino-acid biosynthesis. Proteins placed by automatic annotation (unreviewed entries).

Sub-pathway: (S)-tetrahydrodipicolinate from L-aspartate
Step 1 of 4: aspartate kinase (EC 2.7.2.4). Genes: Oweho_1658 (G8R006)
  L-aspartate + ATP = 4-phospho-L-aspartate + ADP [RHEA:23776]
Step 2 of 4: aspartate-semialdehyde dehydrogenase (EC 1.2.1.11). Genes: asd (Oweho_2433, G8R738)
  L-aspartate 4-semialdehyde + phosphate + NADP(+) = 4-phospho-L-aspartate + NADPH + H(+) [RHEA:24284]
Step 3 of 4: 4-hydroxy-tetrahydrodipicolinate synthase (EC 4.3.3.7). Genes: dapA (Oweho_0747, G8R1M1)
  L-aspartate 4-semialdehyde + pyruvate = (2S,4S)-4-hydroxy-2,3,4,5-tetrahydrodipicolinate + H2O + H(+) [RHEA:34171]
Step 4 of 4: 4-hydroxy-tetrahydrodipicolinate reductase (EC 1.17.1.8). Genes: dapB (Oweho_0369, G8R8K7)
  (S)-2,3,4,5-tetrahydrodipicolinate + NADP(+) + H2O = (2S,4S)-4-hydroxy-2,3,4,5-tetrahydrodipicolinate + NADPH + H(+) [RHEA:35331]
  (S)-2,3,4,5-tetrahydrodipicolinate + NAD(+) + H2O = (2S,4S)-4-hydroxy-2,3,4,5-tetrahydrodipicolinate + NADH + H(+) [RHEA:35323]

Sub-pathway: DL-2,6-diaminopimelate from LL-2,6-diaminopimelate
Step 1 of 1: diaminopimelate epimerase (EC 5.1.1.7). Genes: dapF (Oweho_1013, G8R3Z0)
  (2S,6S)-2,6-diaminopimelate = meso-2,6-diaminopimelate [RHEA:15393]

Sub-pathway: L-lysine from DL-2,6-diaminopimelate
Step 1 of 1: diaminopimelate decarboxylase (EC 4.1.1.20). Genes: lysA (Oweho_1666, G8R014)
  meso-2,6-diaminopimelate + H(+) = L-lysine + CO2 [RHEA:15101]
